EMBL GEMs Caballeronia glathei DSM 50014: Fatty Acid Degradation
Organism: Caballeronia glathei DSM 50014
3 reactions and 7 genes.
The model file names no subsystems; reactions are grouped by the subsystem or pathway that their identifiers have in BiGG, VMH, KEGG or MetaCyc, so a group may be only a fragment of its pathway.

1. Acyl-CoA dehydrogenase (butanoyl-CoA) (ACOAD1), EC 1.3.99.2
   Crotonoyl-CoA + H+ + NADH → Butanoyl-CoA + NAD+  (cytosol)
   Genes: WP_035928756.1 or WP_035929769.1 or WP_035940265.1 or WP_081868114.1

2. Acyl-CoA dehydrogenase (hexanoyl-CoA) (ACOAD2), EC 1.3.1.44
   H+ + Trans-Hex-2-enoyl-CoA + NADH → Hexanoyl-CoA (n-C6:0CoA) + NAD+  (cytosol)
   Genes: WP_035928756.1 or WP_035929769.1 or WP_035934041.1 or WP_081868114.1

3. Fatty acid  CoA ligase  tetradecanoate (FACOAL140)
   ATP + CoA + Tetradecanoate (n-C14:0) → AMP + Diphosphate + Tetradecanoyl-CoA (n-C14:0CoA)  (cytosol)
   Genes: WP_035935755.1 or WP_035937231.1

Genes: WP_035928756.1, WP_035929769.1, WP_035940265.1, WP_081868114.1, WP_035934041.1, WP_035935755.1, WP_035937231.1